One subsystem of EMBL GEMs Altererythrobacter ishigakiensis NBRC 107699, a genome-scale metabolic model of Altererythrobacter ishigakiensis NBRC 107699: 12 reactions and 7 genes.
The model file names no subsystems; reactions are grouped by the subsystem or pathway that their identifiers have in BiGG, VMH, KEGG or MetaCyc, so a group may be only a fragment of its pathway.

reaction | equation | compartment | EC | gene rule | PMID
Murein D,D-carboxypeptidase (murein5p3p) (periplasm) | H2O + Two linked disacharide pentapeptide and tripeptide murein units (uncrosslinked, middle of chain) -> D-Alanine + Two linked disacharide tetrapeptide and tripeptide murein units (uncrosslinked, middle of chain) | periplasm | 3.4.16.4 | WP_067602826.1 | -
Murein L,D-carboxypeptidase (murein4p3p) (periplasm) | H2O + Two linked disacharide tetrapeptide and tripeptide murein units (uncrosslinked, middle of chain) -> D-Alanine + Two linked disacharide tripeptide murein units (uncrosslinked, middle of chain) | periplasm | 3.4.17.13 | - | -
Murein polymerizing transglycosylase | 2 Undecaprenyl-diphospho-N-acetylmuramoyl-(N-acetylglucosamine)-L-ala-D-glu-meso-2,6-diaminopimeloyl-D-ala-D-ala [cytosol] -> 2 H+ [cytosol] + 2 Undecaprenyl diphosphate [cytosol] + Two linked disacharide pentapeptide murein units (uncrosslinked, middle of chain) [periplasm] | several | - | WP_067599456.1 or WP_067603051.1 or WP_083984769.1 or (WP_067602042.1 and WP_067603051.1) | -
Murein crosslinking transpeptidase 1A:(A2pm->D-ala) (periplasm) | Two linked disacharide pentapeptide murein units (uncrosslinked, middle of chain) -> D-Alanine + Two disacharide linked murein units, pentapeptide crosslinked tetrapeptide (A2pm->D-ala) (middle of chain) | periplasm | - | WP_067599866.1 or WP_067601217.1 or WP_067603051.1 | -
Murein D,D-carboxypeptidase (murein5px4p) (periplasm) | H2O + Two disacharide linked murein units, pentapeptide crosslinked tetrapeptide (A2pm->D-ala) (middle of chain) -> D-Alanine + Two disacharide linked murein units, tetrapeptide corsslinked tetrapeptide (A2pm->D-ala) (middle of chain) | periplasm | 3.4.16.4 | WP_067602826.1 | -
Murein crosslinking transpeptidase 1B:(A2pm->A2pm) (periplasm) | Two linked disacharide pentapeptide murein units (uncrosslinked, middle of chain) -> D-Alanyl-D-alanine + Two disacharide linked murein units, pentapeptide corsslinked tripeptide (A2pm->A2pm) (middle of chain) | periplasm | - | WP_067599866.1 or WP_067603051.1 | -
Murein D,D-carboxypeptidase (murein5p5p) (periplasm) | H2O + Two linked disacharide pentapeptide murein units (uncrosslinked, middle of chain) -> D-Alanine + Two linked disacharide pentapeptide and tetrapeptide murein units (uncrosslinked, middle of chain) | periplasm | 3.4.16.4 | WP_067602826.1 | -
Murein D,D-carboxypeptidase (murein5p4p) (periplasm) | H2O + Two linked disacharide pentapeptide and tetrapeptide murein units (uncrosslinked, middle of chain) -> D-Alanine + Two linked disacharide tetrapeptide murein units (uncrosslinked, middle of chain) | periplasm | 3.4.16.4 | WP_067602826.1 | -
Murein L,D-carboxypeptidase (murein4p4p) (periplasm) | H2O + Two linked disacharide tetrapeptide murein units (uncrosslinked, middle of chain) -> D-Alanine + Two linked disacharide tetrapeptide and tripeptide murein units (uncrosslinked, middle of chain) | periplasm | 3.4.17.13 | - | -
Murein polymerizing transglycosylase 2 (three linked units) | Undecaprenyl-diphospho-N-acetylmuramoyl-(N-acetylglucosamine)-L-ala-D-glu-meso-2,6-diaminopimeloyl-D-ala-D-ala [cytosol] + Two linked disacharide pentapeptide murein units (uncrosslinked, middle of chain) [periplasm] -> H+ [cytosol] + Undecaprenyl diphosphate [cytosol] + Three linked disacharide pentapeptide murein units (uncrosslinked, middle of chain) [periplasm] | several | - | WP_067603051.1 or (WP_067602042.1 and WP_067603051.1) | -
Murein crosslinking transpeptidase 1A:(A2pm->D-ala) (periplasm) | Three linked disacharide pentapeptide murein units (uncrosslinked, middle of chain) -> 2 D-Alanine + Three disacharide linked murein units (pentapeptide crosslinked tetrapeptide (A2pm->D-ala) tetrapeptide corsslinked tetrapeptide (A2pm->D-ala)) (middle of chain) | periplasm | - | WP_067599866.1 or WP_067601217.1 or WP_067603051.1 | -
Murein D,D-carboxypeptidase (murein5px4px4p) (periplasm) | H2O + Three disacharide linked murein units (pentapeptide crosslinked tetrapeptide (A2pm->D-ala) tetrapeptide corsslinked tetrapeptide (A2pm->D-ala)) (middle of chain) -> D-Alanine + Three disacharide linked murein units (tetrapeptide crosslinked tetrapeptide (A2pm->D-ala) & tetrapeptide corsslinked tetrapeptide (A2pm->D-ala)) (middle of chain) | periplasm | 3.4.16.4 | WP_067602826.1 | -

Subsystem: Murein Biosynthesis